Protoheme biosynthesis in Anopheles darlingi

Class: Porphyrin-containing compound metabolism. Proteins placed by automatic annotation (unreviewed entries).

Sub-pathway: protoheme from protoporphyrin-IX
Step 1 of 1: protoporphyrin ferrochelatase (EC 4.98.1.1). Genes: ADAC004815 (W5JKR8)
  heme b + 2 H(+) = protoporphyrin IX + Fe(2+) [RHEA:22584]
